Organism: Cucumis sativus L.
Source: MapMan bin assignment (PLAZA 5.0)

Genes assigned to this bin (1):
- CsaV3_4G025430

MapMan bin: Nucleotide metabolism > pyrimidines > salvage pathway > uracil phosphoribosyltransferase (UPP)
Identifier: 6.2.2.2
Parent bin: Nucleotide metabolism > pyrimidines > salvage pathway
